Organism: Oryza sativa Kitaake
Source: MapMan bin assignment (PLAZA 5.0)

Genes assigned to this bin (7):
OsKitaake01g447500, OsKitaake02g321100, OsKitaake07g182300, OsKitaake07g219700, OsKitaake08g025700, OsKitaake10g054300, OsKitaake12g137800

MapMan bin: RNA processing > organelle machinery > RNA modification > C-to-U RNA editing > RNA editing factor (ORRM)
Identifier: 16.11.3.3.2
Parent bin: RNA processing > organelle machinery > RNA modification > C-to-U RNA editing
